Pathway: Fructose and mannose metabolism - Nasonia vitripennis (jewel wasp)
KEGG pathway nvi00051
Organism: Nasonia vitripennis (jewel wasp) (Eukaryotes > Animals > Insects > Hymenoptera)
The steps and any description are KEGG's general ones. This genome's genes are matched to them by orthology.
Class: Metabolism > Carbohydrate metabolism

## GDP-Man biosynthesis, Man => GDP-Man (module M01015, complete in this genome)
1) D-Mannose => D-Mannose 6-phosphate. ATP + D-Mannose <=> ADP + D-Mannose 6-phosphate (R01326, EC 2.7.1.1). Catalysed by hexokinase: Hex-A (100121683).
2) D-Mannose 6-phosphate <=> D-Mannose 1-phosphate (R01818, EC 5.4.2.8). Catalysed by phosphomannomutase: Pmm2 (100121864).
3) D-Mannose 1-phosphate => GDP-mannose. GTP + D-Mannose 1-phosphate <=> Diphosphate + GDP-mannose (R00885, EC 2.7.7.13). Catalysed by mannose-1-phosphate guanylyltransferase: Gmppb (100113743), Gmppa (100679074).

## GDP-L-Fuc biosynthesis, GDP-Man => GDP-L-Fuc (module M01016, complete in this genome)
1) GDP-mannose => GDP-4-dehydro-6-deoxy-D-mannose. GDP-mannose <=> GDP-4-dehydro-6-deoxy-D-mannose + H2O (R00888, EC 4.2.1.47). Catalysed by GDPmannose 4,6-dehydratase: Gmd (100121796).
2) GDP-4-dehydro-6-deoxy-D-mannose => GDP-L-fucose. GDP-L-fucose + NADP+ <=> GDP-4-dehydro-6-deoxy-D-mannose + NADPH + H+ (R05692, EC 1.1.1.271). Catalysed by GDP-L-fucose synthase: Gmer (100116222).

## Further reactions
  D-Fructose 6-phosphate <=> D-Mannose 6-phosphate. D-Mannose 6-phosphate <=> D-Fructose 6-phosphate (R00772, EC 5.3.1.8). Catalysed by mannose-6-phosphate isomerase: Mpi (100119215).
  D-Fructose => D-Fructose 6-phosphate. ATP + D-Fructose <=> ADP + D-Fructose 6-phosphate (R00760, EC 2.7.1.1). Catalysed by hexokinase: Hex-A.
  D-Fructose 6-phosphate => D-Fructose 1,6-bisphosphate. ATP + D-Fructose 6-phosphate <=> ADP + D-Fructose 1,6-bisphosphate (R00756, EC 2.7.1.11). Catalysed by 6-phosphofructokinase 1: Pfk (100115310).
  D-Fructose 1,6-bisphosphate => D-Fructose 6-phosphate. D-Fructose 1,6-bisphosphate + H2O <=> D-Fructose 6-phosphate + Orthophosphate (R00762, EC 3.1.3.11). Catalysed by fructose-1,6-bisphosphatase I: fbp (100114529).
  D-Fructose 1,6-bisphosphate <=> D-Glyceraldehyde 3-phosphate. D-Fructose 1,6-bisphosphate <=> Glycerone phosphate + D-Glyceraldehyde 3-phosphate (R01068, EC 4.1.2.13). Catalysed by fructose-bisphosphate aldolase, class I: Ald1 (100118253).
  D-Glyceraldehyde 3-phosphate <=> Glycerone phosphate (R01015, EC 5.3.1.1). Catalysed by triosephosphate isomerase (TIM): Tpi (100114064).
  beta-D-Fructose 2,6-bisphosphate => D-Fructose 6-phosphate. beta-D-Fructose 2,6-bisphosphate + H2O <=> D-Fructose 6-phosphate + Orthophosphate (R00763, EC 3.1.3.46). Catalysed by 6-phosphofructo-2-kinase / fructose-2,6-biphosphatase 3: 100120621; 6-phosphofructo-2-kinase / fructose-2,6-biphosphatase 2: Pfrx (100121543).
  D-Fructose => D-Fructose 1-phosphate. ATP + D-Fructose <=> ADP + D-Fructose 1-phosphate (R00866, EC 2.7.1.3). Catalysed by ketohexokinase: 100115525.
  D-Fructose 1-phosphate <=> Glycerone phosphate + D-Glyceraldehyde (R02568, EC 4.1.2.13). Catalysed by fructose-bisphosphate aldolase, class I: Ald1.
  beta-D-Fructose 2,6-bisphosphate => beta-D-Fructose 6-phosphate. beta-D-Fructose 2,6-bisphosphate + H2O <=> beta-D-Fructose 6-phosphate + Orthophosphate (R02731, EC 3.1.3.46). Catalysed by 6-phosphofructo-2-kinase / fructose-2,6-biphosphatase 3: 100120621.
  D-Sorbitol <=> D-Fructose. D-Sorbitol + NAD+ <=> D-Fructose + NADH + H+ (R00875, EC 1.1.1.14). Catalysed by L-iditol 2-dehydrogenase: 107981578.
  D-Sorbitol <=> alpha-D-Glucose. D-Sorbitol + NADP+ <=> alpha-D-Glucose + NADPH + H+ (R01787, EC 1.1.1.21). Catalysed by aldehyde reductase: 100120500, 100120526, 100120551, 100120576, 100678482.
  L-Fuconate => 2-Dehydro-3-deoxy-L-fuconate. L-Fuconate <=> 2-Dehydro-3-deoxy-L-fuconate + H2O (R03688, EC 4.2.1.68). Catalysed by L-fuconate dehydratase: 100123385.

## Modules complete in this genome
  GDP-L-Fuc biosynthesis, GDP-Man => GDP-L-Fuc (M01016)
  GDP-Man biosynthesis, Man => GDP-Man (M01015)
  GDP-Man biosynthesis, Fru-6P => GDP-Man (M01000)
